Organism: Vibrio gazogenes DSM 21264 = NBRC 103151. Proteins placed by automatic annotation (unreviewed entries).

Member: glycine hydroxymethyltransferase (EC 2.1.2.1). Genes: glyA (SAMN02745781_02875, A0A1M5DHA5), glyA (SAMN02745781_03186, A0A1M5EKI6)
  (6R)-5,10-methylene-5,6,7,8-tetrahydrofolate + glycine + H2O = (6S)-5,6,7,8-tetrahydrofolate + L-serine [RHEA:15481]
Member: methylenetetrahydrofolate reductase (NADH) (EC 1.5.1.54); methylenetetrahydrofolate reductase [NAD(P)H] (EC 1.5.1.20). Genes: SAMN02745781_02777 (A0A1M5D5B4)
  (6S)-5-methyl-5,6,7,8-tetrahydrofolate + NAD(+) = (6R)-5,10-methylene-5,6,7,8-tetrahydrofolate + NADH + H(+) [RHEA:19821]
Member: methylenetetrahydrofolate dehydrogenase (NADP(+)) (EC 1.5.1.5); methenyltetrahydrofolate cyclohydrolase (EC 3.5.4.9). Genes: folD (SAMN02745781_03270, A0A1M5EVD2)
  (6R)-5,10-methylene-5,6,7,8-tetrahydrofolate + NADP(+) = (6R)-5,10-methenyltetrahydrofolate + NADPH [RHEA:22812]
  (6R)-5,10-methenyltetrahydrofolate + H2O = (6R)-10-formyltetrahydrofolate + H(+) [RHEA:23700]

Pathway: tetrahydrofolate interconversion (one-carbon metabolism) in Vibrio gazogenes DSM 21264 = NBRC 103151.
